Organism: Musa acuminata
Source: MapMan bin assignment (PLAZA 5.0)

Genes assigned to this bin (2):
- Ma09_g14520
- Ma10_g24940

MapMan bin: Carbohydrate metabolism > starch metabolism > biosynthesis > plastidial phosphoglucose isomerase
Identifier: 3.2.2.1
Parent bin: Carbohydrate metabolism > starch metabolism > biosynthesis
